# Valine, leucine and isoleucine degradation - Methylobacterium aquaticum
KEGG pathway maqu00280
Organism: Methylobacterium aquaticum (Prokaryotes > Bacteria > Alphaproteobacteria > Methylobacterium)
The steps and any description are KEGG's general ones. This genome's genes are matched to them by orthology.
Class: Metabolism > Amino acid metabolism

Propanoyl-CoA metabolism, propanoyl-CoA => succinyl-CoA (module M00741, complete in this genome)
(1) Propanoyl-CoA => (S)-Methylmalonyl-CoA. ATP + Propanoyl-CoA + HCO3- <=> ADP + Orthophosphate + (S)-Methylmalonyl-CoA (R01859, EC 6.4.1.3). Catalysed by propionyl-CoA carboxylase alpha subunit: pccA (Maq22A_c15525); propionyl-CoA carboxylase beta subunit: pccB (Maq22A_1p33770).
(2) (S)-Methylmalonyl-CoA <=> (R)-Methylmalonyl-CoA. (R)-Methylmalonyl-CoA <=> (S)-Methylmalonyl-CoA (R02765, EC 5.1.99.1). Catalysed by methylmalonyl-CoA/ethylmalonyl-CoA epimerase: gloA (Maq22A_c02915).
(3) (R)-Methylmalonyl-CoA <=> Succinyl-CoA (R00833, EC 5.4.99.2). Catalysed by methylmalonyl-CoA mutase: mcmB (Maq22A_c08405), mcmA (Maq22A_c24700).

Leucine degradation, leucine => acetoacetate + acetyl-CoA (module M00036, partly present)
(1) L-Leucine <=> 4-Methyl-2-oxopentanoate. L-Leucine + 2-Oxoglutarate <=> 4-Methyl-2-oxopentanoate + L-Glutamate (R01090, EC 2.6.1.42). Catalysed by branched-chain amino acid aminotransferase: ilvE (Maq22A_1p30215), ilvE (Maq22A_1p37600), ilvE (Maq22A_c18340), ilvE (Maq22A_c18600).
(2) 4-Methyl-2-oxopentanoate + Enzyme N6-(lipoyl)lysine => [Dihydrolipoyllysine-residue (2-methylpropanoyl)transferase] S-(3-methylbutanoyl)dihydrolipoyllysine. 4-Methyl-2-oxopentanoate + Thiamin diphosphate <=> 3-Methyl-1-hydroxybutyl-ThPP + CO2 (R07601, EC 1.2.4.4). Catalysed by 2-oxoisovalerate dehydrogenase E1 component subunit alpha: acoA (Maq22A_c19015); 2-oxoisovalerate dehydrogenase E1 component subunit beta: acoB (Maq22A_c19020). Then: 3-Methyl-1-hydroxybutyl-ThPP + Enzyme N6-(lipoyl)lysine <=> [Dihydrolipoyllysine-residue (2-methylpropanoyl)transferase] S-(3-methylbutanoyl)dihydrolipoyllysine + Thiamin diphosphate (R07602, EC 1.2.4.4). Catalysed by 2-oxoisovalerate dehydrogenase E1 component subunit alpha: acoA; 2-oxoisovalerate dehydrogenase E1 component subunit beta: acoB.
(3) [Dihydrolipoyllysine-residue (2-methylpropanoyl)transferase] S-(3-methylbutanoyl)dihydrolipoyllysine => 3-Methylbutanoyl-CoA + Enzyme N6-(dihydrolipoyl)lysine. 3-Methylbutanoyl-CoA + Enzyme N6-(dihydrolipoyl)lysine <=> CoA + [Dihydrolipoyllysine-residue (2-methylpropanoyl)transferase] S-(3-methylbutanoyl)dihydrolipoyllysine (R04097, EC 2.3.1.168). Catalysed by 2-oxoisovalerate dehydrogenase E2 component (dihydrolipoyl transacylase): aceF (Maq22A_c19025).
(4) Enzyme N6-(dihydrolipoyl)lysine => Enzyme N6-(lipoyl)lysine. Enzyme N6-(dihydrolipoyl)lysine + NAD+ <=> Enzyme N6-(lipoyl)lysine + NADH + H+ (R07618, EC 1.8.1.4). Catalysed by dihydrolipoyl dehydrogenase: lpd (Maq22A_c11290), lpd (Maq22A_c13020), lpd (Maq22A_c16975), lpd (Maq22A_c19030), lpd (Maq22A_c21190).
(5) From the product of step 3: 3-Methylbutanoyl-CoA => 3-Methylcrotonyl-CoA. 3-Methylbutanoyl-CoA + FAD <=> 3-Methylcrotonyl-CoA + FADH2 (R04095, EC 1.3.8.4, 1.3.8.7). Catalysed by acyl-CoA dehydrogenase: caiA (Maq22A_1p31305), caiA (Maq22A_1p32155), caiA (Maq22A_1p38215), Maq22A_2p40320, caiA (Maq22A_2p40405), caiA (Maq22A_2p40570), caiA (Maq22A_c08935); isovaleryl-CoA dehydrogenase: caiA (Maq22A_c01570).
(6) 3-Methylcrotonyl-CoA => 3-Methylglutaconyl-CoA. ATP + 3-Methylcrotonyl-CoA + HCO3- <=> ADP + Orthophosphate + 3-Methylglutaconyl-CoA (R04138, EC 6.4.1.4). Catalysed by 3-methylcrotonyl-CoA carboxylase alpha subunit: Maq22A_c01560; 3-methylcrotonyl-CoA carboxylase beta subunit: Maq22A_c01565.
(7) 3-Methylglutaconyl-CoA <=> (S)-3-Hydroxy-3-methylglutaryl-CoA. Reaction R02085. No gene is listed for this step.
(8) (S)-3-Hydroxy-3-methylglutaryl-CoA => Acetoacetate. (S)-3-Hydroxy-3-methylglutaryl-CoA <=> Acetyl-CoA + Acetoacetate (R01360, EC 4.1.3.4). Catalysed by hydroxymethylglutaryl-CoA lyase: leuA (Maq22A_1p33990), leuA (Maq22A_2p41490), leuA (Maq22A_c21645).

Further reactions
* 3-Methyl-2-oxobutanoic acid + Thiamin diphosphate => 2-Methyl-1-hydroxypropyl-ThPP. 3-Methyl-2-oxobutanoic acid + Thiamin diphosphate <=> 2-Methyl-1-hydroxypropyl-ThPP + CO2 (R07599, EC 1.2.4.4). Catalysed by 2-oxoisovalerate dehydrogenase E1 component subunit alpha: acoA; 2-oxoisovalerate dehydrogenase E1 component subunit beta: acoB.
* 2-Methyl-1-hydroxypropyl-ThPP + Enzyme N6-(lipoyl)lysine <=> [Dihydrolipoyllysine-residue (2-methylpropanoyl)transferase] S-(2-methylpropanoyl)dihydrolipoyllysine + Thiamin diphosphate (R07600, EC 1.2.4.4). Catalysed by 2-oxoisovalerate dehydrogenase E1 component subunit alpha: acoA; 2-oxoisovalerate dehydrogenase E1 component subunit beta: acoB.
* (S)-3-Methyl-2-oxopentanoic acid + Thiamin diphosphate => 2-Methyl-1-hydroxybutyl-ThPP. (S)-3-Methyl-2-oxopentanoic acid + Thiamin diphosphate <=> 2-Methyl-1-hydroxybutyl-ThPP + CO2 (R07603, EC 1.2.4.4). Catalysed by 2-oxoisovalerate dehydrogenase E1 component subunit alpha: acoA; 2-oxoisovalerate dehydrogenase E1 component subunit beta: acoB.
* Enzyme N6-(lipoyl)lysine + 2-Methyl-1-hydroxybutyl-ThPP => [Dihydrolipoyllysine-residue (2-methylpropanoyl)transferase] S-(2-methylbutanoyl)dihydrolipoyllysine + Thiamin diphosphate. 2-Methyl-1-hydroxybutyl-ThPP + Enzyme N6-(lipoyl)lysine <=> [Dihydrolipoyllysine-residue (2-methylpropanoyl)transferase] S-(2-methylbutanoyl)dihydrolipoyllysine + Thiamin diphosphate (R07604, EC 1.2.4.4). Catalysed by 2-oxoisovalerate dehydrogenase E1 component subunit alpha: acoA; 2-oxoisovalerate dehydrogenase E1 component subunit beta: acoB.
* [Dihydrolipoyllysine-residue (2-methylpropanoyl)transferase] S-(2-methylbutanoyl)dihydrolipoyllysine => (S)-2-Methylbutanoyl-CoA + Enzyme N6-(dihydrolipoyl)lysine. (S)-2-Methylbutanoyl-CoA + Enzyme N6-(dihydrolipoyl)lysine <=> CoA + [Dihydrolipoyllysine-residue (2-methylpropanoyl)transferase] S-(2-methylbutanoyl)dihydrolipoyllysine (R03174, EC 2.3.1.168). Catalysed by 2-oxoisovalerate dehydrogenase E2 component (dihydrolipoyl transacylase): aceF.
* (S)-2-Methylbutanoyl-CoA => 2-Methylbut-2-enoyl-CoA. (S)-2-Methylbutanoyl-CoA + Acceptor <=> 2-Methylbut-2-enoyl-CoA + Reduced acceptor (R03172, EC 1.3.8.1, 1.3.8.7). Catalysed by butyryl-CoA dehydrogenase: caiA (Maq22A_1p34045); acyl-CoA dehydrogenase: caiA, Maq22A_2p40320.
* 2-Methylbut-2-enoyl-CoA => (2S,3S)-3-Hydroxy-2-methylbutanoyl-CoA. (2S,3S)-3-Hydroxy-2-methylbutanoyl-CoA <=> 2-Methylbut-2-enoyl-CoA + H2O (R04204, EC 4.2.1.17). Catalysed by enoyl-CoA hydratase: caiD (Maq22A_c08630); 3-hydroxyacyl-CoA dehydrogenase / enoyl-CoA hydratase / 3-hydroxybutyryl-CoA epimerase: fadB (Maq22A_c09810).
* (2S,3S)-3-Hydroxy-2-methylbutanoyl-CoA <=> 2-Methylacetoacetyl-CoA. (2S,3S)-3-Hydroxy-2-methylbutanoyl-CoA + NAD+ <=> 2-Methylacetoacetyl-CoA + NADH + H+ (R04203, EC 1.1.1.35). Catalysed by 3-hydroxyacyl-CoA dehydrogenase / enoyl-CoA hydratase / 3-hydroxybutyryl-CoA epimerase: fadB.
* 2-Methylacetoacetyl-CoA => Propanoyl-CoA + Acetyl-CoA. Propanoyl-CoA + Acetyl-CoA <=> CoA + 2-Methylacetoacetyl-CoA (R00927, EC 2.3.1.16). Catalysed by acetyl-CoA acyltransferase: paaJ (Maq22A_1p33100).
* Acetyl-CoA <=> Acetoacetyl-CoA. 2 Acetyl-CoA <=> CoA + Acetoacetyl-CoA (R00238, EC 2.3.1.16, 2.3.1.9). Catalysed by acetyl-CoA C-acetyltransferase: paaJ, paaJ (Maq22A_1p33710), paaJ (Maq22A_1p33720), phaA (Maq22A_1p37465), paaJ (Maq22A_2p41955), Maq22A_2p41970, paaJ (Maq22A_c09800), paaJ (Maq22A_c25550).
* [Dihydrolipoyllysine-residue (2-methylpropanoyl)transferase] S-(2-methylpropanoyl)dihydrolipoyllysine => 2-Methylpropanoyl-CoA + Enzyme N6-(dihydrolipoyl)lysine. 2-Methylpropanoyl-CoA + Enzyme N6-(dihydrolipoyl)lysine <=> CoA + [Dihydrolipoyllysine-residue (2-methylpropanoyl)transferase] S-(2-methylpropanoyl)dihydrolipoyllysine (R02662, EC 2.3.1.168). Catalysed by 2-oxoisovalerate dehydrogenase E2 component (dihydrolipoyl transacylase): aceF.
* 2-Methylpropanoyl-CoA => 2-Methylprop-2-enoyl-CoA. 2-Methylpropanoyl-CoA + Acceptor <=> 2-Methylprop-2-enoyl-CoA + Reduced acceptor (R02661, EC 1.3.8.1, 1.3.8.7). Catalysed by butyryl-CoA dehydrogenase: caiA; acyl-CoA dehydrogenase: caiA, Maq22A_2p40320.
* 2-Methylprop-2-enoyl-CoA => (S)-3-Hydroxyisobutyryl-CoA. 2-Methylprop-2-enoyl-CoA + H2O <=> (S)-3-Hydroxyisobutyryl-CoA (R04224, EC 4.2.1.17). Catalysed by enoyl-CoA hydratase: caiD; 3-hydroxyacyl-CoA dehydrogenase / enoyl-CoA hydratase / 3-hydroxybutyryl-CoA epimerase: fadB.
* (S)-3-Hydroxyisobutyrate <=> (S)-Methylmalonate semialdehyde. (S)-3-Hydroxyisobutyrate + NAD+ <=> (S)-Methylmalonate semialdehyde + NADH + H+ (R05066, EC 1.1.1.31). Catalysed by 3-hydroxyisobutyrate dehydrogenase: mmsB (Maq22A_1p37805), mmsB (Maq22A_c12595).
* (S)-Methylmalonate semialdehyde => Methylmalonate. (S)-Methylmalonate semialdehyde + NAD+ + H2O <=> Methylmalonate + NADH + H+ (R03869, EC 1.2.1.3). Catalysed by aldehyde dehydrogenase (NAD+): putA (Maq22A_c12590), putA (Maq22A_c12685), putA (Maq22A_c15750).
* Methylmalonate => (R)-Methylmalonyl-CoA. Methylmalonate + CoA + ATP <=> (R)-Methylmalonyl-CoA + AMP + Diphosphate (R03383, EC 6.2.1.-). Catalysed by malonyl-CoA/methylmalonyl-CoA synthetase: caiC (Maq22A_1p34155).
* 3-Methylcrotonyl-CoA <=> 3-Hydroxyisovaleryl-CoA. 3-Hydroxyisovaleryl-CoA <=> 3-Methylcrotonyl-CoA + H2O (R04137, EC 4.2.1.17). Catalysed by enoyl-CoA hydratase: caiD; 3-hydroxyacyl-CoA dehydrogenase / enoyl-CoA hydratase / 3-hydroxybutyryl-CoA epimerase: fadB.
* Acetoacetate <=> Acetoacetyl-CoA. Succinyl-CoA + Acetoacetate <=> Succinate + Acetoacetyl-CoA (R00410, EC 2.8.3.5). Catalysed by 3-oxoacid CoA-transferase subunit A: atoD (Maq22A_c17100); 3-oxoacid CoA-transferase subunit B: atoA (Maq22A_c17105).
* L-Valine <=> 3-Methyl-2-oxobutanoic acid. L-Valine + 2-Oxoglutarate <=> 3-Methyl-2-oxobutanoic acid + L-Glutamate (R01214, EC 2.6.1.42). Catalysed by branched-chain amino acid aminotransferase: ilvE.
* 2-Methyl-3-oxopropanoate => Propanoyl-CoA. 2-Methyl-3-oxopropanoate + CoA + NAD+ <=> Propanoyl-CoA + CO2 + NADH + H+ (R00922, EC 1.2.1.27). Catalysed by malonate-semialdehyde dehydrogenase (acetylating) / methylmalonate-semialdehyde dehydrogenase: putA (Maq22A_1p30550), putA (Maq22A_1p37815), putA (Maq22A_c05875).
* L-Isoleucine <=> (S)-3-Methyl-2-oxopentanoic acid. L-Isoleucine + 2-Oxoglutarate <=> (S)-3-Methyl-2-oxopentanoic acid + L-Glutamate (R02199, EC 2.6.1.42). Catalysed by branched-chain amino acid aminotransferase: ilvE.
* L-3-Aminoisobutanoate <=> (S)-Methylmalonate semialdehyde. L-Alanine + (S)-Methylmalonate semialdehyde <=> Pyruvate + L-3-Aminoisobutanoate (R04187, EC 2.6.1.18). Catalysed by beta-alanine--pyruvate transaminase: bioA (Maq22A_1p30555).

Modules complete in this genome
* Propanoyl-CoA metabolism, propanoyl-CoA => succinyl-CoA (M00741)
